Glycosylphosphatidylinositol-anchor biosynthesis in Peronospora effusa

Class: Glycolipid biosynthesis. Proteins placed by automatic annotation (unreviewed entries).

Other members. Genes: DD238_004138 (A0A3M6VGT3), DD238_001772 (A0A3M6VHX1), DD238_001168 (A0A3M6VIH1), DD238_004388 (A0A3M6VLE6), DD238_002124 (A0A3M6VLU7), DD238_003303 (A0A3M6VM76), DD238_001983 (A0A3M6VMV6), DD238_005217 (A0A3M6VQL6), DD238_005459 (A0A3M6VRW6), DD238_003694 (A0A3M6VSF3), DD238_001821 (A0A3M6VST3), DD238_001063 (A0A3M6VWW0)
